A KEGG organism pathway
Organism: Providencia lanzhouensis (Prokaryotes > Bacteria > Enterobacteria > Providencia)
Projected from a reference pathway through KEGG orthologs, so not all of it need apply to this organism.

## Genes
- ACIH2S_07525: DNA polymerase III subunit theta [K02345; EC 2.7.7.7]
- ACIH2S_10455: DNA polymerase III subunit theta [K02345; EC 2.7.7.7]
- dnaQ (ACIH2S_04080): (GenBank) DNA polymerase III subunit epsilon [K02342; EC 2.7.7.7]
- dnaE (ACIH2S_15340): (GenBank) DNA polymerase III subunit alpha [K02337; EC 2.7.7.7]
- dnaX (ACIH2S_14710): (GenBank) DNA polymerase III subunit gamma/tau [K02343; EC 2.7.7.7]
- holB (ACIH2S_11385): (GenBank) DNA polymerase III subunit delta' [K02341; EC 2.7.7.7]
- holA (ACIH2S_05040): (GenBank) DNA polymerase III subunit delta [K02340; EC 2.7.7.7]
- ACIH2S_02885: DNA polymerase III subunit psi [K02344; EC 2.7.7.7]
- ACIH2S_17570: DNA polymerase III subunit chi [K02339; EC 2.7.7.7]
- dnaN (ACIH2S_00010): (GenBank) DNA polymerase III subunit beta [K02338; EC 2.7.7.7]
- dnaB (ACIH2S_02555): (GenBank) replicative DNA helicase [K02314; EC 5.6.2.3]
- ACIH2S_13095: replicative DNA helicase [K02314; EC 5.6.2.3]
- dnaG (ACIH2S_15805): (GenBank) DNA primase [K02316; EC 2.7.7.101]
- ACIH2S_02575: single-stranded DNA-binding protein [K03111]
- ACIH2S_03255: single-stranded DNA-binding protein [K03111]
- ACIH2S_07195: single-stranded DNA-binding protein [K03111]
- rnhA (ACIH2S_04075): (GenBank) ribonuclease HI [K03469; EC 3.1.26.4]
- rnhB (ACIH2S_15345): (GenBank) ribonuclease HII [K03470; EC 3.1.26.4]
- polA (ACIH2S_01605): (GenBank) DNA polymerase I [K02335; EC 2.7.7.7]
- ligB (ACIH2S_01425): (GenBank) NAD-dependent DNA ligase LigB [K01972; EC 6.5.1.2]
- ligA (ACIH2S_12575): (GenBank) NAD-dependent DNA ligase LigA [K01972; EC 6.5.1.2]

Name of this pathway: DNA replication - Providencia lanzhouensis
KEGG pathway plaz03030
Class: Genetic Information Processing > Replication and repair
